N-acetylneuraminate metabolism in Cellulomonas composti

Class: Amino-sugar metabolism. Proteins placed by automatic annotation (unreviewed entries).

Member: N-acylneuraminate cytidylyltransferase (EC 2.7.7.43). Genes: CCO02nite_18490 (A0A511JB21)
  an N-acylneuraminate + CTP = a CMP-N-acyl-beta-neuraminate + diphosphate [RHEA:11344]
